ADP-L-glycero-beta-D-manno-heptose biosynthesis in Thioflexithrix psekupsensis

Class: Nucleotide-sugar biosynthesis. Proteins placed by automatic annotation (unreviewed entries).

Sub-pathway: ADP-L-glycero-beta-D-manno-heptose from D-glycero-beta-D-manno-heptose 7-phosphate
Step 1 of 4: D-glycero-beta-D-manno-heptose-7-phosphate kinase (EC 2.7.1.167); D-glycero-beta-D-manno-heptose 1-phosphate adenylyltransferase (EC 2.7.7.70). Genes: hldE (TPSD3_01575, A0A251XAP8)
  D-glycero-beta-D-manno-heptose 7-phosphate + ATP = D-glycero-beta-D-manno-heptose 1,7-bisphosphate + ADP + H(+) [RHEA:27473]
  D-glycero-beta-D-manno-heptose 1-phosphate + ATP + H(+) = ADP-D-glycero-beta-D-manno-heptose + diphosphate [RHEA:27465]
Step 4 of 4: ADP-glyceromanno-heptose 6-epimerase (EC 5.1.3.20). Genes: hldD (TPSD3_01580, A0A251XAA7)
  ADP-D-glycero-beta-D-manno-heptose = ADP-L-glycero-beta-D-manno-heptose [RHEA:17577]
